A KEGG organism pathway
Organism: Phreatobacter aquaticus (Prokaryotes > Bacteria > Alphaproteobacteria > Phreatobacter)
Derived from the reference map by orthology, which does not show that the pathway is active here.
Only part of this genome's gene assignments is listed here.

Reactions
5-Oxopentanoate <=> Glutarate. 5-Oxopentanoate + NAD+ + H2O <=> Glutarate + NADH + H+ (R02401, EC 1.2.1.20). Catalysed by succinate-semialdehyde dehydrogenase / glutarate-semialdehyde dehydrogenase: E8L99_13980.
Glutaryl-CoA => Crotonoyl-CoA. Glutaryl-CoA + Electron-transferring flavoprotein <=> Crotonoyl-CoA + Reduced electron-transferring flavoprotein + CO2 (R02488, EC 1.3.8.6). Catalysed by glutaryl-CoA dehydrogenase: E8L99_13275.
Crotonoyl-CoA => (S)-3-Hydroxybutanoyl-CoA. (S)-3-Hydroxybutanoyl-CoA <=> Crotonoyl-CoA + H2O (R03026, EC 4.2.1.17). Catalysed by enoyl-CoA hydratase: E8L99_06190, E8L99_08555; 3-hydroxyacyl-CoA dehydrogenase / enoyl-CoA hydratase / 3-hydroxybutyryl-CoA epimerase: E8L99_08200.
(S)-3-Hydroxybutanoyl-CoA <=> Acetoacetyl-CoA. (S)-3-Hydroxybutanoyl-CoA + NAD+ <=> Acetoacetyl-CoA + NADH + H+ (R01975, EC 1.1.1.35). Catalysed by 3-hydroxyacyl-CoA dehydrogenase / enoyl-CoA hydratase / 3-hydroxybutyryl-CoA epimerase: E8L99_08200.
Acetoacetyl-CoA => Acetyl-CoA. 2 Acetyl-CoA <=> CoA + Acetoacetyl-CoA (R00238, EC 2.3.1.9). Catalysed by acetyl-CoA C-acetyltransferase: E8L99_03725, E8L99_05180, E8L99_06000, E8L99_07110, E8L99_07355, E8L99_08195, E8L99_08445, E8L99_22955.
Delta1-Piperideine-2-carboxylate => L-Pipecolate. L-Pipecolate + NADP+ <=> Delta1-Piperideine-2-carboxylate + NADPH + H+ (R02203, EC 1.5.1.21). Catalysed by delta1-piperideine-2-carboxylate reductase: E8L99_00860.
[Dihydrolipoyllysine-residue succinyltransferase] S-glutaryldihydrolipoyllysine => Glutaryl-CoA. Glutaryl-CoA + Enzyme N6-(dihydrolipoyl)lysine <=> CoA + [Dihydrolipoyllysine-residue succinyltransferase] S-glutaryldihydrolipoyllysine (R02571, EC 2.3.1.61). Catalysed by 2-oxoglutarate dehydrogenase E2 component (dihydrolipoamide succinyltransferase): odhB (E8L99_10985).
Enzyme N6-(dihydrolipoyl)lysine => Enzyme N6-(lipoyl)lysine. Enzyme N6-(dihydrolipoyl)lysine + NAD+ <=> Enzyme N6-(lipoyl)lysine + NADH + H+ (R07618, EC 1.8.1.4). Catalysed by dihydrolipoyl dehydrogenase: E8L99_10965, lpdA (E8L99_17490).
L-Lysine <=> (3S)-3,6-Diaminohexanoate (R00461, EC 5.4.3.2). Catalysed by lysine 2,3-aminomutase: E8L99_03110.
D-Lysine <=> 6-Amino-2-oxohexanoate. D-Lysine + 2-Oxo acid <=> 6-Amino-2-oxohexanoate + D-Amino acid (R02851, EC 2.6.1.21). Catalysed by D-alanine transaminase: E8L99_17760.
4-Trimethylammoniobutanal => 4-Trimethylammoniobutanoate. 4-Trimethylammoniobutanal + NAD+ + H2O <=> 4-Trimethylammoniobutanoate + NADH + H+ (R03283, EC 1.2.1.3). Catalysed by aldehyde dehydrogenase (NAD+): E8L99_14750, E8L99_22400.

Name of this pathway: Lysine degradation - Phreatobacter aquaticus
KEGG pathway paqt00310
Class: Metabolism > Amino acid metabolism
